Organism: Carpinus fangiana. Proteins placed by automatic annotation (unreviewed entries).

Other members. Genes: FH972_021745 (A0A5N6KQK4)

Pathway: sterol biosynthesis (steroid biosynthesis) in Carpinus fangiana.
